Protein biosynthesis > translation initiation > Pre-Initiation Complex (PIC) module > eIF2 Met-tRNA binding factor activity > eIF2-alpha kinase regulator (GCN20)
Brachypodium distachyon, MapMan bin assignment (PLAZA 5.0)

Identifier: 17.4.1.2.7
Parent bin: Protein biosynthesis > translation initiation > Pre-Initiation Complex (PIC) module > eIF2 Met-tRNA binding factor activity

Genes assigned to this bin (1):
- LOC100835638 (ABC transporter F family member 3)
